Chorismate biosynthesis in Tetrahymena thermophila SB210

Class: Metabolic intermediate biosynthesis. Proteins placed by automatic annotation (unreviewed entries).

Sub-pathway: chorismate from D-erythrose 4-phosphate and phosphoenolpyruvate
Step 1 of 7: 3-deoxy-7-phosphoheptulonate synthase (EC 2.5.1.54). Genes: TTHERM_00518500 (I7M163)
  D-erythrose 4-phosphate + phosphoenolpyruvate + H2O = 7-phospho-2-dehydro-3-deoxy-D-arabino-heptonate + phosphate [RHEA:14717]
Step 6 of 7: 3-phosphoshikimate 1-carboxyvinyltransferase (EC 2.5.1.19); 3-dehydroquinate synthase (EC 4.2.3.4); 3-dehydroquinate dehydratase (EC 4.2.1.10); shikimate dehydrogenase (NADP(+)) (EC 1.1.1.25); shikimate kinase (EC 2.7.1.71). Genes: TTHERM_00590510 (I7MKQ2)
  3-phosphoshikimate + phosphoenolpyruvate = 5-O-(1-carboxyvinyl)-3-phosphoshikimate + phosphate [RHEA:21256]
  7-phospho-2-dehydro-3-deoxy-D-arabino-heptonate = 3-dehydroquinate + phosphate [RHEA:21968]
  3-dehydroquinate = 3-dehydroshikimate + H2O [RHEA:21096]
  shikimate + NADP(+) = 3-dehydroshikimate + NADPH + H(+) [RHEA:17737]
  shikimate + ATP = 3-phosphoshikimate + ADP + H(+) [RHEA:13121]

Not placed at a step:
Other members. Genes: TTHERM_00079070 (Q23FV7)
